geraniol and geranial biosynthesis

Organism: Zea mays B73
Source: MaizeGDB_E2P2_B73 E2P2 pathway table (computationally predicted pathway/genome database)

Identifier: PWY-5829
Synonyms: citral biosynthesis
Pathway class: Monoterpenoid Biosynthesis
Linked pathways: geraniol -> geranyl acetate biosynthesis; geranyl diphosphate -> geranyl diphosphate biosynthesis
Expected taxonomic range: Viridiplantae
Expected taxonomic range: Viridiplantae
References: PMID 17683737, 15184006, 15680986, 20438135, 12481088, 17187833, 17230350, 14657409, 15680985, 16150417, 17592476

Summary (from the reference record of this pathway):
Natural essential oils contain monoterpenes as one of their major constituents. The oil accumulates in glands found in leaves, petals and trichomes, and geraniol is an acyclic monoterpene alcohol that is found in the essential oils of Cymbopogon citratus lemon grass [PMID 17230350], Zingiber officinale ginger [PMID 11743782] and Ocimum basilicum basil [PMID 14657409]. It is also emitted from flowers of many plant species with an intense rose scent. In the camphor tree Cinnamomum tenuipile the leaves accumulate almost 86-98% geraniol in their essential oil [PMID 15680985]. geraniol decreases the acitivity of a key polyamine biosynthesis enzyme, ornithine decarboxylase which is enhanced during cancer growth. The antiproliferative properties of geraniol are based on its inhibitory effect on polyamine metabolism. The oxidation products of geraniol, geranial and neral are often found together,this mixture is also called citral which imparts the characteristic 'lemon' flavor to the oils. Citral is a valuable flavor and scent regent used extensively in food and perfume industry [PMID 16150417], geraniol is also the key precursor of nerol, citronellol and their esters. Many plant enzymes that participate in the biosynthetic pathways of oil compounds have been characterized. geraniol is synthesized from geranyl diphosphate and geraniol synthase (GES) enzyme catalyzing this conversion has been isolated from many species. The flavor and aroma of Solanum lycopersicum has been modified by metabolic engineering of the basil GES gene under the control of the tomato ripening specific polygalactouronase promoter and successfully increased the monoterpene content [PMID 17592476].

Reaction steps:
1. geranyl diphosphate + H2O => geraniol + diphosphate (EC 4.2.3.-; RXN-8618)
   enzyme: enzyme, encoded by Zm00001eb071080, Zm00001eb071090
2. NADP+ + geraniol => H+ + NADPH + geranial (EC 1.1.1.183; GERANIOL-DEHYDROGENASE-RXN)
   enzyme: geraniol dehydrogenase (NADP(+)), encoded by Zm00001eb070170, Zm00001eb374100
3. geranial <=> neral (RXN-9193; spontaneous)

Genes (4): Zm00001eb071080, Zm00001eb071090, Zm00001eb070170, Zm00001eb374100
